Oxidative phosphorylation in Campylobacter showae RM3277

Class: Energy metabolism. Proteins placed by automatic annotation (unreviewed entries).

Member: cytochrome-c oxidase (EC 7.1.1.9). Genes: ccoN (CAMSH0001_0809, C6RHI2)
  4 Fe(II)-[cytochrome c] + O2 + 8 H(+)(in) = 4 Fe(III)-[cytochrome c] + 2 H2O + 4 H(+)(out) [RHEA:11436]
Other members. Genes: ccoP (CAMSH0001_0812, C6RHI5)
